DUMP biosynthesis in Penicillium steckii

Class: Pyrimidine metabolism. Proteins placed by automatic annotation (unreviewed entries).

Sub-pathway: dUMP from dCTP (dUTP route)
Step 2 of 2: dUTP diphosphatase (EC 3.6.1.23). Genes: PENSTE_c016G07998 (A0A1V6SYC8)
  dUTP + H2O = dUMP + diphosphate + H(+) [RHEA:10248]
